Quorum sensing - Leptotrichia hofstadii
KEGG pathway lhf02024
Organism: Leptotrichia hofstadii (Prokaryotes > Bacteria > Fusobacteriota > Leptotrichia)
The steps and any description are KEGG's general ones. This genome's genes are matched to them by orthology.
Only part of this genome's gene assignments is listed here.
Class: Cellular Processes > Cellular community - prokaryotes

Quorum sensing (QS) is a regulatory system that allows bacteria to share information about cell density and adjust gene expression accordingly. All QS bacteria produce and release chemical signal molecules called autoinducers (AIs) that increase in concentration as a function of cell density. The most commonly studied AIs belong to one of the following three categories: acylated homoserine lactones, also referred to as AI-1, used by Gram-negative bacteria; peptide signals, used by Gram-positive bacteria; and AI-2, used by both Gram-negative and Gram-positive bacteria. QS can be divided into at least 4 steps: production of AIs by the bacterial cell; release of AIs, either actively or passively, into the surrounding environment; recognition of AIs by specific receptors; and leading to changes in gene regulation once they exceed a threshold concentration. The processes controlled by QS include virulence, competence, conjugation, antibiotic production, motility, sporulation, and biofilm formation.

Interactions and regulation (reference wiring, genes placed by orthology):
Key: -> activation, -| inhibition, => induced expression, =| repressed expression, --- binding, -+- dissociation, ..> indirect effect, -/- lost interaction, ... state change.
JCM16775_0825 [luxS] is linked to R-THMF (relation type not given)

Genes:
lacD (JCM16775_1976): tagatose 1,6-diphosphate aldolase [K01635; EC 4.1.2.40]
JCM16775_1550: anthranilate synthase [K01657; EC 4.1.3.27]
JCM16775_2237: long-chain-fatty-acid CoA ligase [K01897; EC 6.2.1.3]
livG (JCM16775_2220): branched-chain amino acid transport system ATP-binding protein [K01995]
JCM16775_2219: Fe(3+)-transporting ATPase [K01996]
JCM16775_2224: ABC-type branched-chain amino acid transportsystems, periplasmic component [K01999]
JCM16775_0674: oligopeptide ABC transporter ATP-binding protein [K02031]
secA (JCM16775_1594): preprotein translocase subunit SecA [K03070; EC 7.4.2.8]
secY (JCM16775_2310): preprotein translocase subunit SecY [K03076]
JCM16775_0091: signal recognition particle protein [K03106; EC 3.6.5.4]
JCM16775_0825: S-ribosylhomocysteinase [K07173; EC 4.4.1.21]
JCM16775_1806: riboflavin biosynthesis protein RibD [K11752; EC 3.5.4.26, 1.1.1.193]
JCM16775_0101: ABC-type oligopeptide transport system, periplasmic component [K15580]
JCM16775_0098: ABC-type oligopeptide transport system, ATPase component [K15583]
JCM16775_0722: type II secretion system protein E [K20527; EC 7.4.2.8]
JCM16775_0725: CagE TrbE VirB component of type IV transporter system [K20530; EC 7.4.2.8]
